Organism: Marchantia polymorpha
Source: PlantRegMap
Method: promoter scan with the factor's binding motif, no further support

Genes with the motif in their promoter (168):
Mapoly0001s0132, Mapoly0001s0210, Mapoly0001s0512, Mapoly0002s0132, Mapoly0002s0299, Mapoly0003s0024, Mapoly0003s0094, Mapoly0004s0036, Mapoly0005s0191, Mapoly0005s0223, Mapoly0005s0288, Mapoly0006s0098, Mapoly0006s0188, Mapoly0006s0234, Mapoly0007s0203, Mapoly0008s0078, Mapoly0008s0100, Mapoly0008s0272, Mapoly0010s0056, Mapoly0010s0068, Mapoly0010s0076, Mapoly0010s0130, Mapoly0010s0170, Mapoly0011s0074, Mapoly0011s0220,
Mapoly0012s0030, Mapoly0012s0049, Mapoly0012s0090, Mapoly0012s0171, Mapoly0013s0105, Mapoly0013s0195, Mapoly0014s0009, Mapoly0014s0015, Mapoly0014s0031, Mapoly0014s0073, Mapoly0014s0164, Mapoly0015s0018, Mapoly0015s0145, Mapoly0015s0197, Mapoly0016s0199, Mapoly0016s0201, Mapoly0017s0013, Mapoly0017s0024, Mapoly0019s0172, Mapoly0020s0024, Mapoly0022s0173, Mapoly0024s0003, Mapoly0024s0058, Mapoly0026s0059, Mapoly0027s0106,
Mapoly0028s0061, Mapoly0028s0080, Mapoly0028s0125, Mapoly0029s0099, Mapoly0029s0147, Mapoly0029s0148, Mapoly0030s0003, Mapoly0031s0018, Mapoly0031s0176, Mapoly0032s0021, Mapoly0032s0078, Mapoly0032s0116, Mapoly0032s0128, Mapoly0033s0100, Mapoly0034s0110, Mapoly0034s0121, Mapoly0034s0133, Mapoly0035s0061, Mapoly0038s0080, Mapoly0038s0083, Mapoly0039s0050, Mapoly0039s0059, Mapoly0040s0073, Mapoly0043s0019, Mapoly0043s0132,
Mapoly0045s0047, Mapoly0046s0047, Mapoly0046s0094, Mapoly0051s0043, Mapoly0052s0028, Mapoly0052s0040, Mapoly0054s0078, Mapoly0055s0117, Mapoly0056s0049, Mapoly0056s0119, Mapoly0057s0101, Mapoly0058s0022, Mapoly0058s0112, Mapoly0059s0049, Mapoly0059s0071, Mapoly0059s0081, Mapoly0060s0022, Mapoly0061s0059, Mapoly0062s0114, Mapoly0064s0025, Mapoly0064s0031, Mapoly0065s0040, Mapoly0067s0003, Mapoly0067s0097, Mapoly0069s0034,
Mapoly0070s0083, Mapoly0071s0024, Mapoly0071s0114, Mapoly0072s0037, Mapoly0072s0038, Mapoly0073s0001, Mapoly0073s0015, Mapoly0073s0050, Mapoly0073s0073, Mapoly0076s0076, Mapoly0078s0030, Mapoly0079s0007, Mapoly0079s0033, Mapoly0080s0015, Mapoly0080s0086, Mapoly0082s0017, Mapoly0082s0089, Mapoly0084s0043, Mapoly0086s0054, Mapoly0086s0065, Mapoly0086s0069, Mapoly0088s0004, Mapoly0090s0003, Mapoly0092s0024, Mapoly0093s0068,
Mapoly0093s0072, Mapoly0094s0036, Mapoly0094s0073, Mapoly0102s0001, Mapoly0105s0008, Mapoly0118s0013, Mapoly0119s0036, Mapoly0120s0036, Mapoly0122s0024, Mapoly0124s0062, Mapoly0125s0022, Mapoly0126s0019, Mapoly0129s0037, Mapoly0133s0001, Mapoly0135s0005, Mapoly0141s0002, Mapoly0144s0012, Mapoly0145s0030, Mapoly0151s0002, Mapoly0151s0031, Mapoly0151s0035, Mapoly0154s0015, Mapoly0156s0024, Mapoly0156s0025, Mapoly0161s0023,
Mapoly0161s0029, Mapoly0161s0033, Mapoly0161s0036, Mapoly0188s0004, Mapoly0190s0002, Mapoly0199s0005, Mapoly0199s0013, Mapoly0204s0015, Mapoly0211s0011, Mapoly0221s0003, Mapoly0237s0003, Mapoly0243s0002, Mapoly0243s0004, Mapoly0243s0006, Mapoly0259s0002, Mapoly0465s0001, MapolyY_A0030, MapolyY_A0044

Regulon: Mapoly0007s0056 targets
Family: bZIP
